Bacterial invasion of epithelial cells - Athene cunicularia (burrowing owl)
KEGG pathway acun05100
Organism: Athene cunicularia (burrowing owl) (Eukaryotes > Animals > Birds > Strigiformes)
Derived from the reference map by orthology, which does not show that the pathway is active here.
Only part of this genome's gene assignments is listed here.
Class: Human Diseases > Infectious disease: bacterial

## Interactions and regulation (reference wiring, genes placed by orthology)
- Key: -> activation, -| inhibition, => induced expression, =| repressed expression, --- binding, -+- dissociation, ..> indirect effect, -/- lost interaction, ... state change.
- 113484597 [CDH1] -> CTNNB1
- CTNNB1 is linked to CTNNA2/CTNNA3/CTNNA1 and ARHGAP10 (relation type not given)
- ARHGAP10 -> ACTB/113483859 [ACTB_G1]
- CBL ubiquitinates MET
- MET phosphorylates GAB1
- GAB1 -> PIK3R2 group (PIK3R2, PIK3R1, PIK3CA, PIK3CB, PIK3CD, 113483193 [PIK3R1_2_3]); CRKL/CRK
- PIK3R2 group -> CDC42
- CDC42 -> WASL
- WASL -> ACTR2 group (ACTR2, ACTR3B, ACTR3, ARPC5, ARPC3, ARPC1B, ARPC1A, ARPC2)
- ACTR2 group -> ACTB/113483859 [ACTB_G1]
- CRKL/CRK -> DOCK1
- DOCK1 -> RAC1
- RAC1 -> WASF1/WASF2
- WASF1/WASF2 -> ACTR2 group
- SRC -> CTTN/113491276 [CTTN]
- CTTN/113491276 [CTTN] -> DNM1/DNM2/113483084 [DNM1_3]
- FN1 -> ITGB1
- BCAR1 phosphorylates PXN
- PXN -> ACTB/113483859 [ACTB_G1]
- ARHGEF26 -> RHOG
- RHOG -> ELMO1/ELMO2/ELMO3
- ELMO1/ELMO2/ELMO3 -> DOCK1
- RHOA/RHOC -> ACTB/113483859 [ACTB_G1]
- VCL -> ACTB/113483859 [ACTB_G1]

## Genes
- PIK3CA (113483286): phosphatidylinositol 4,5-bisphosphate 3-kinase catalytic subunit alpha isoform [K00922; EC 2.7.1.153]
- PIK3CB (113483483): phosphatidylinositol 4,5-bisphosphate 3-kinase catalytic subunit beta isoform [K00922; EC 2.7.1.153]
- PIK3CD (113487938): phosphatidylinositol 4,5-bisphosphate 3-kinase catalytic subunit delta isoform isoform X1 [K00922; EC 2.7.1.153]
- 113483084: dynamin-3-like isoform X1 [K01528; EC 3.6.5.5]
- DNM1 (113486607): dynamin-1 [K01528; EC 3.6.5.5]
- CTNNB1 (113476513): catenin beta-1 isoform X1 [K02105]
- 113483193: phosphatidylinositol 3-kinase regulatory subunit gamma isoform X1 [K02649]
- PIK3R2 (113489298): phosphatidylinositol 3-kinase regulatory subunit beta [K02649]
- PIK3R1 (113489600): phosphatidylinositol 3-kinase regulatory subunit alpha isoform X1 [K02649]
- RAC1 (113485871): ras-related C3 botulinum toxin substrate 1 [K04392]
- CDC42 (113487836): cell division control protein 42 homolog isoform X1 [K04393]
- CRKL (113486127): crk-like protein [K04438]
- CRK (113487332): adapter molecule crk [K04438]
- RHOA (113485019): transforming protein RhoA [K04513]
- RHOC (113488804): rho-related GTP-binding protein RhoC [K04513]
- CLTA (113489993): clathrin light chain A isoform X1 [K04644]
- CLTB (113485389): clathrin light chain B [K04645]
- CLTCL1 (113486100): clathrin heavy chain 2 isoform X1 [K04646]
- CLTC (113487065): clathrin heavy chain 1 isoform X1 [K04646]
- CBL (113488489): E3 ubiquitin-protein ligase CBL [K04707; EC 2.3.2.27]
- MET (113491414): hepatocyte growth factor receptor isoform X1 [K05099; EC 2.7.10.1]
- 113484597: cadherin 1, type 1, E-cadherin [K05689]
- CTNNA2 (113479032): catenin alpha [K05691]
- CTNNA3 (113481923): catenin alpha [K05691]
- CTNNA1 (113485071): catenin alpha [K05691]
- 113483859: actin, cytoplasmic type 5 [K05692]
- ACTB (113485595): actin, cytoplasmic 1 [K05692]
- VCL (113481644): vinculin [K05700]
- SRC (113487500): proto-oncogene tyrosine-protein kinase Src isoform X1 [K05704; EC 2.7.10.2]
- FN1 (113482082): fibronectin [K05717]
- ITGB1 (113476425): integrin beta-1 isoform X1 [K05719]
- BCAR1 (113484549): breast cancer anti-estrogen resistance protein 1 [K05726]
- WASF2 (113488382): wiskott-Aldrich syndrome protein family member 2 [K05748]
- WASF1 (113478707): wiskott-Aldrich syndrome protein family member 1 [K05753]
- ARPC5 (113482921): actin-related protein 2/3 complex subunit 5 [K05754]
- ARPC3 (113486169): actin-related protein 2/3 complex subunit 3 [K05756]
- ARPC1B (113485470): actin-related protein 2/3 complex subunit 1B [K05757]
- ARPC1A (113485601): actin-related protein 2/3 complex subunit 1A [K05757]
- ARPC2 (113482136): actin-related protein 2/3 complex subunit 2 [K05758]
- PXN (113486282): paxillin [K05760]
- CTTN (113481285): src substrate cortactin isoform X1 [K06106]
- 113491276: hematopoietic lineage cell-specific protein-like [K06106]
- CAV1 (113491225): caveolin-1 [K06278]
- SHC1 (113488759): SHC-transforming protein 1 [K06279]
- RHOG (113479888): rho-related GTP-binding protein RhoG [K07863]
- GAB1 (113490468): GRB2-associated-binding protein 1 [K09593]
- ELMO1 (113477532): engulfment and cell motility protein 1 isoform X1 [K12366]
- CAV2 (113491224): caveolin-2 [K12958]
- CAV3 (113485026): caveolin-3 [K12959]
- DOCK1 (113481723): dedicator of cytokinesis protein 1 [K13708]
- MAD2L2 (113487853): mitotic spindle assembly checkpoint protein MAD2B [K13728]
- ARHGAP10 (113479744): rho GTPase-activating protein 10 isoform X1 [K13736]
- CD2AP (113478508): CD2-associated protein isoform X1 [K13738]
- ARHGEF26 (113483227): rho guanine nucleotide exchange factor 26 [K13744]
- SEPTIN12 (113485810): septin 3/9/12 [K16938]
- SEPTIN9 (113486729): septin 3/9/12 [K16938]
- SEPTIN3 (113491565): septin 3/9/12 [K16938]
- SEPTIN11 (113479512): septin 6/8/11 [K16939]
- SEPTIN6 (113479949): septin 6/8/11 [K16939]
- SEPTIN8 (113485457): septin 6/8/11 [K16939]
- SEPTIN2 (113483726): septin-2 [K16942]
- 113486137: septin-2 [K16942]
- ACTR2 (113478064): actin-related protein 2 [K17260]
- SHC3 (113490173): SHC-transforming protein 3 [K17448]
- SHC4 (113484090): SHC-transforming protein 4 isoform X1 [K17449]
- ACTR3B (113477058): actin-related protein 3B [K18584]
- ACTR3 (113482250): actin-related protein 3 [K18584]
- ELMO2 (113487693): engulfment and cell motility protein 2 isoform X1 [K18985]
- ELMO3 (113484237): engulfment and cell motility protein 3 [K19241]
- DNM2 (113490501): dynamin-2 [K23484; EC 3.6.5.5]
- WASL (113491197): neural Wiskott-Aldrich syndrome protein isoform X1 [K23612]
